Glycine biosynthesis in Schleiferia thermophila

Class: Amino-acid biosynthesis. Proteins placed by automatic annotation (unreviewed entries).

Sub-pathway: glycine from L-serine
Step 1 of 1: glycine hydroxymethyltransferase (EC 2.1.2.1). Genes: glyA (DES35_10481, A0A368ZZE1)
  (6R)-5,10-methylene-5,6,7,8-tetrahydrofolate + glycine + H2O = (6S)-5,6,7,8-tetrahydrofolate + L-serine [RHEA:15481]
